EMBL GEMs Xylella taiwanensis PLS229: Citric Acid Cycle
Organism: Xylella taiwanensis PLS229
11 reactions and 11 genes.
The model file names no subsystems; reactions are grouped by the subsystem or pathway that their identifiers have in BiGG, VMH, KEGG or MetaCyc, so a group may be only a fragment of its pathway.

1. Oxoglutarate dehydrogenase (dihydrolipoamide S-succinyltransferase), EC 2.3.1.61
   CoA + S Succinyldihydrolipoamide → Succinyl-CoA + Dihydrolipoamide  (cytosol)
   Genes: sucB [WP_038272655_1]

2. Succinyl-CoA synthetase (ADP-forming), EC 6.2.1.5
   ATP + CoA + Succinate ⇌ ADP + Phosphate + Succinyl-CoA  (cytosol)
   Genes: sucD [WP_038269635_1] and sucC [WP_038269637_1]

3. Fumarase, EC 4.2.1.2
   Fumarate + H2O ⇌ L-Malate  (cytosol)
   Genes: PLS229_RS06495 [WP_038271625_1] or PLS229_RS07720 [WP_038272527_1]

4. Malate dehydrogenase, EC 1.1.1.37
   L-Malate + NAD+ ⇌ H+ + NADH + Oxaloacetate  (cytosol)
   Genes: PLS229_RS03190 [WP_038272716_1]

5. Citrate synthase, EC 2.3.3.3
   Acetyl-CoA + H2O + Oxaloacetate → Citrate + CoA + H+  (cytosol)
   Genes: PLS229_RS07795 [WP_038272633_1]

6. Aconitase, EC 4.2.1.3
   Citrate ⇌ Isocitrate  (cytosol)
   Genes: acnB [WP_038270816_1] or acnA [WP_038270818_1]

7. Aconitase (half-reaction B, Isocitrate hydro-lyase), EC 4.2.1.3
   Cis-Aconitate + H2O ⇌ Isocitrate  (cytosol)
   Genes: acnB [WP_038270816_1] or acnA [WP_038270818_1]

8. Isocitrate dehydrogenase (NADP), EC 1.1.1.42
   Isocitrate + NADP+ ⇌ 2-Oxoglutarate + CO2 + NADPH  (cytosol)
   Genes: PLS229_RS10675 [WP_038271238_1]

9. Aconitase (half-reaction A, Citrate hydro-lyase), EC 4.2.1.3
   Citrate ⇌ Cis-Aconitate + H2O  (cytosol)
   Genes: acnB [WP_038270816_1] or acnA [WP_038270818_1]

10. Malate dehydrogenase (ubiquinone 8 as acceptor)
   L-Malate + Ubiquinone-8 → Oxaloacetate + Ubiquinol-8  (cytosol)
   Genes: mqo [WP_038270487_1]

11. Malate dehydrogenase (menaquinone 8 as acceptor)
   L-Malate + Menaquinone 8 → Menaquinol 8 + Oxaloacetate  (cytosol)
   Genes: mqo [WP_038270487_1]